DTDP-L-rhamnose biosynthesis in Micromonospora haikouensis

Class: Carbohydrate biosynthesis. Proteins placed by automatic annotation (unreviewed entries).

Other members. Genes: TK50_12660 (A0A0D0X9K9)
